Purine nucleoside salvage in Debaryomyces hansenii CBS767

Class: Purine metabolism. Proteins placed by automatic annotation (unreviewed entries).

Member: purine-nucleoside phosphorylase (EC 2.4.2.1). Genes: DEHA2G08316g (Q6BIR2)
  a purine D-ribonucleoside + phosphate = a purine nucleobase + alpha-D-ribose 1-phosphate [RHEA:19805]
